Gravitropism under normal or artificial gravity environments

Organism: Ipomoea triloba
Source: Plant Reactome R-ITR-9826798; GO: gravitropism (GO:0009630)

Inferred computationally, by protein orthology, from the curated rice pathway; names of forms and residue numbers follow that pathway's proteins.

Parent pathway: Responses to stimuli: abiotic stimuli and stresses
Child pathways:
- Regulation of seed germination and coleoptile growth under submergence and normal gravity environment
- Root gravitropism
- Shoot gravitropism: development, growth, and architecture of shoot in response to gravity

Participating genes (sub-pathways included) (165): LOC115995746, LOC115996212, LOC115996548, LOC115996785, LOC115996829, LOC115996867, LOC115997316, LOC115997319, LOC115997379, LOC115997412, LOC115997967, LOC115998525, LOC115998941, LOC115999010, LOC115999029, LOC115999033, LOC115999650, LOC115999779, LOC115999966, LOC116000134, LOC116000337, LOC116000520, LOC116000992, LOC116001014, LOC116001610, LOC116001690, LOC116001840, LOC116002112, LOC116002601, LOC116002610, LOC116003040, LOC116003495, LOC116004070, LOC116004198, LOC116004550, LOC116004826, LOC116004921, LOC116005010, LOC116005215, LOC116005344, LOC116005899, LOC116006016, LOC116006117, LOC116006226, LOC116006294, LOC116006352, LOC116006433, LOC116006678, LOC116006957, LOC116007283, LOC116007391, LOC116007402, LOC116007616, LOC116009158, LOC116009644, LOC116009992, LOC116010377, LOC116010510, LOC116010646, LOC116011063, LOC116011068, LOC116011280, LOC116011835, LOC116012415, LOC116012451, LOC116012556, LOC116013303, LOC116013436, LOC116013611, LOC116013928, LOC116014045, LOC116014210, LOC116014258, LOC116014364, LOC116014428, LOC116014678, LOC116014704, LOC116014712, LOC116014762, LOC116014992, LOC116015425, LOC116016545, LOC116016687, LOC116016696, LOC116016844, LOC116017866, LOC116018391, LOC116018723, LOC116018962, LOC116019744, LOC116019846, LOC116019851, LOC116019905, LOC116020738, LOC116021054, LOC116021268, LOC116021608, LOC116022078, LOC116022110, LOC116022148, LOC116022336, LOC116022407, LOC116022445, LOC116022463, LOC116022811, LOC116022841, LOC116023264, LOC116023693, LOC116023769, LOC116024695, LOC116025254, LOC116025278, LOC116025473, LOC116025678, LOC116026167, LOC116026169, LOC116027171, LOC116027322, LOC116027359, LOC116027424, LOC116027497, LOC116027663, LOC116027735, LOC116027777, LOC116027872, LOC116027924, LOC116028146, LOC116028283, LOC116028527, LOC116028592, LOC116028627, LOC116028717, LOC116029462, LOC116029499, LOC116029626, LOC116029962, LOC116030454, LOC116031465, LOC116031686, LOC116031717, LOC116031893, LOC116032187, LOC116032534, LOC116032846, LOC116033020, LOC116033944, itb01g23700, itb01g28910, itb03g01210, itb03g25270, itb03g28970, itb04g05620, itb04g25080, itb05g08180, itb06g08540, itb07g02440, itb09g12920, itb09g17690, itb11g06850, itb12g12030, itb12g17530, itb12g26840, itb13g04040, itb13g23180, itb15g03820
Oryza sativa Japonica Group genes: CPK13, CPK5, RBOHE, RBOHF